Organism: Monosiga brevicollis. Proteins placed by automatic annotation (unreviewed entries).

Member: cytochrome-c oxidase (EC 7.1.1.9). Genes: cox1 (Q8HIS9)
  4 Fe(II)-[cytochrome c] + O2 + 8 H(+)(in) = 4 Fe(III)-[cytochrome c] + 2 H2O + 4 H(+)(out) [RHEA:11436]
Other members. Genes: MONBRDRAFT_9557 (A9V3P0)

Pathway: oxidative phosphorylation (energy metabolism) in Monosiga brevicollis.
